Clusters of the STRING functional association network
Organism: Panicum hallii var. hallii

rRNA binding, and Ribosomal protein L36: GQ55_9G036600, GQ55_9G035400, GQ55_9G220800, GQ55_9G269100, GQ55_9G331900, GQ55_9G332800, GQ55_9G472700, GQ55_9G516800, GQ55_9G531600, GQ55_9G561200, GQ55_9G636400, GQ55_7G057200, GQ55_5G035700, GQ55_5G159000, GQ55_5G232000, GQ55_4G160800, GQ55_4G168300, GQ55_4G251900, GQ55_3G174800, GQ55_3G210300, GQ55_3G286300, GQ55_2G238200, GQ55_2G307400, GQ55_2G388900, GQ55_1G030000, GQ55_1G322400
Mixed, incl. Ribosomal protein L36, and L28p-like: GQ55_9G036600, GQ55_9G035400, GQ55_9G331900, GQ55_9G332800, GQ55_9G472700, GQ55_9G516800, GQ55_9G531600, GQ55_9G561200, GQ55_9G636400, GQ55_5G035700, GQ55_5G159000, GQ55_5G232000, GQ55_4G160800, GQ55_3G174800, GQ55_3G210300, GQ55_3G286300, GQ55_2G307400, GQ55_2G388900, GQ55_1G030000, GQ55_1G322400
Mixed, incl. L28p-like, and L21-like superfamily: GQ55_9G036600, GQ55_9G035400, GQ55_9G332800, GQ55_5G035700, GQ55_5G232000, GQ55_3G174800, GQ55_3G210300, GQ55_2G307400, GQ55_2G388900, GQ55_1G322400
L28p-like, and L21-like superfamily: GQ55_9G036600, GQ55_5G232000, GQ55_3G174800, GQ55_3G210300, GQ55_2G388900
Mixed, incl. Ribosomal protein L36, and Ribosomal protein L13, bacterial-type: GQ55_9G331900, GQ55_9G472700, GQ55_9G561200, GQ55_5G159000, GQ55_1G030000
Mixed, incl. Trigger factor, and Ribosomal protein S16, conserved site: GQ55_9G269100, GQ55_7G057200, GQ55_4G168300, GQ55_4G251900, GQ55_2G238200
Mixed, incl. Organellar large ribosomal subunit, and Ribosomal protein L9: GQ55_9G634200, GQ55_6G016300, GQ55_5G057200, GQ55_5G098400, GQ55_5G243000, GQ55_5G400100, GQ55_5G437000, GQ55_3G194800, GQ55_3G423800, GQ55_3G473800
Mixed, incl. Ribosomal protein L13, bacterial-type, and Ribosomal protein L15, bacterial-type: GQ55_9G634200, GQ55_5G057200, GQ55_5G243000, GQ55_5G400100, GQ55_5G437000
Mostly uncharacterized, incl. Ribosomal protein L25, and Plastid ribosome: GQ55_9G069500, GQ55_9G155100, GQ55_9G160700, GQ55_9G237000, GQ55_9G267500, GQ55_9G267300, GQ55_9G577900, GQ55_7G092600, GQ55_5G259800, GQ55_4G118900, GQ55_4G156400, GQ55_4G156900, GQ55_4G159200, GQ55_4G167300, GQ55_1G113800, GQ55_1G327000, GQ55_1G443300
Mostly uncharacterized, incl. Plastid ribosome, and L21-like superfamily: GQ55_9G069500, GQ55_9G237000, GQ55_9G267500, GQ55_9G267300, GQ55_9G577900, GQ55_7G092600, GQ55_4G156400, GQ55_4G156900, GQ55_4G167300, GQ55_1G113800, GQ55_1G443300
Mixed, incl. Plastid ribosome, and Ribosomal protein S12/S23: GQ55_9G069500, GQ55_9G267500, GQ55_9G267300, GQ55_9G577900, GQ55_4G156900
Mixed, incl. 30S ribosomal protein S17, and Translation initiation factor 3: GQ55_9G053100, GQ55_8G143100, GQ55_7G343600, GQ55_4G167000, GQ55_3G330700, GQ55_4G221600, GQ55_4G348700, GQ55_3G481400, GQ55_2G129800, GQ55_2G413800
Mixed, incl. Translation initiation factor 3, and Ribosomal protein S10, eukaryotic/archaeal: GQ55_9G053100, GQ55_8G143100, GQ55_4G221600, GQ55_4G348700, GQ55_3G481400
Mixed, incl. Mitochondrial small ribosomal subunit, and Ribosomal protein S6: GQ55_9G332000, GQ55_9G332700, GQ55_9G366700, GQ55_9G542000, GQ55_7G092700, GQ55_6G257500, GQ55_5G529600, GQ55_4G159100, GQ55_4G170000, GQ55_4G190000, GQ55_4G190400, GQ55_2G063000, GQ55_2G151500, GQ55_2G461100, GQ55_1G002300, GQ55_1G188800
Mitochondrial small ribosomal subunit, and Ribosomal protein S6: GQ55_9G332700, GQ55_9G366700, GQ55_6G257500, GQ55_5G529600, GQ55_4G159100, GQ55_4G170000, GQ55_4G190000, GQ55_2G063000, GQ55_2G461100, GQ55_1G002300, GQ55_1G188800
Mitochondrial small ribosomal subunit, and Ribosomal protein S6: GQ55_5G529600, GQ55_4G170000, GQ55_2G063000, GQ55_2G461100, GQ55_1G002300, GQ55_1G188800
Organellar large ribosomal subunit, and Ribosomal protein S19: GQ55_9G270000, GQ55_9G456100, GQ55_9G570800, GQ55_5G273300, GQ55_4G189300, GQ55_4G239300, GQ55_4G355000, GQ55_3G065000, GQ55_3G111700, GQ55_3G300800, GQ55_3G475300, GQ55_1G192500
Organellar large ribosomal subunit: GQ55_9G456100, GQ55_9G570800, GQ55_5G273300, GQ55_4G239300, GQ55_4G355000, GQ55_3G065000
Mixed, incl. Calcineurin B-like, and Inorganic cation import across plasma membrane: GQ55_9G394300, GQ55_9G632800, GQ55_5G014300, GQ55_5G185300, GQ55_5G256100, GQ55_5G270900, GQ55_5G288500, GQ55_5G402400, GQ55_4G089400, GQ55_3G490000, GQ55_2G025700, GQ55_1G130000
Formation of cytoplasmic translation initiation complex, and Recycling of eIF2:GDP: GQ55_2G087500, GQ55_J001000, GQ55_9G148000, GQ55_9G305900, GQ55_9G391000, GQ55_9G487300, GQ55_9G510000, GQ55_9G589800, GQ55_8G051400, GQ55_7G013500, GQ55_7G097200, GQ55_7G097900, GQ55_7G108100, GQ55_7G248100, GQ55_7G292500, GQ55_6G017900, GQ55_3G238300, GQ55_5G128700, GQ55_5G175700, GQ55_5G215000, GQ55_5G217000, GQ55_5G334000, GQ55_5G343300, GQ55_5G457800, GQ55_5G483200, GQ55_5G537600, GQ55_4G150500, GQ55_3G053200, GQ55_3G080100, GQ55_3G168600, GQ55_3G216100, GQ55_3G257700, GQ55_3G412900, GQ55_2G034400, GQ55_2G087300, GQ55_2G107400, GQ55_2G301100, GQ55_2G306300, GQ55_2G383000, GQ55_2G476400, GQ55_1G016400, GQ55_1G016500, GQ55_1G034800, GQ55_1G120400, GQ55_1G125200, GQ55_1G287200, GQ55_1G417200, GQ55_1G432000
Formation of cytoplasmic translation initiation complex, and Lys63-specific deubiquitinase activity: GQ55_2G087500, GQ55_J001000, GQ55_9G391000, GQ55_9G487300, GQ55_9G589800, GQ55_8G051400, GQ55_7G013500, GQ55_7G097200, GQ55_7G097900, GQ55_7G108100, GQ55_7G248100, GQ55_7G292500, GQ55_6G017900, GQ55_3G238300, GQ55_5G128700, GQ55_5G175700, GQ55_5G215000, GQ55_5G217000, GQ55_5G334000, GQ55_5G343300, GQ55_5G457800, GQ55_5G483200, GQ55_5G537600, GQ55_3G053200, GQ55_3G080100, GQ55_3G168600, GQ55_3G216100, GQ55_3G257700, GQ55_2G034400, GQ55_2G087300, GQ55_2G301100, GQ55_2G306300, GQ55_2G383000, GQ55_1G016400, GQ55_1G016500, GQ55_1G034800, GQ55_1G120400, GQ55_1G125200, GQ55_1G287200, GQ55_1G417200
Formation of cytoplasmic translation initiation complex, and Lys63-specific deubiquitinase activity: GQ55_2G087500, GQ55_J001000, GQ55_9G391000, GQ55_9G487300, GQ55_9G589800, GQ55_8G051400, GQ55_7G013500, GQ55_7G108100, GQ55_7G248100, GQ55_7G292500, GQ55_6G017900, GQ55_3G238300, GQ55_5G128700, GQ55_5G215000, GQ55_5G217000, GQ55_5G334000, GQ55_5G343300, GQ55_5G457800, GQ55_5G483200, GQ55_5G537600, GQ55_3G080100, GQ55_3G168600, GQ55_3G216100, GQ55_3G257700, GQ55_2G034400, GQ55_2G087300, GQ55_2G301100, GQ55_2G306300, GQ55_2G383000, GQ55_1G016400, GQ55_1G016500, GQ55_1G034800, GQ55_1G120400, GQ55_1G417200
Calcineurin B-like, and Inorganic cation import across plasma membrane: GQ55_9G394300, GQ55_5G270900, GQ55_4G089400, GQ55_3G490000, GQ55_2G025700
Formation of cytoplasmic translation initiation complex, and Eukaryotic translation initiation factor SUI1: GQ55_2G087500, GQ55_J001000, GQ55_9G391000, GQ55_9G487300, GQ55_9G589800, GQ55_8G051400, GQ55_7G013500, GQ55_7G108100, GQ55_7G248100, GQ55_6G017900, GQ55_3G238300, GQ55_5G128700, GQ55_5G215000, GQ55_5G457800, GQ55_5G537600, GQ55_3G080100, GQ55_3G168600, GQ55_3G216100, GQ55_3G257700, GQ55_2G034400, GQ55_2G087300, GQ55_2G301100, GQ55_2G306300, GQ55_1G016400, GQ55_1G016500, GQ55_1G034800, GQ55_1G120400, GQ55_1G417200
Formation of cytoplasmic translation initiation complex: GQ55_J001000, GQ55_9G391000, GQ55_9G487300, GQ55_9G589800, GQ55_8G051400, GQ55_7G013500, GQ55_7G108100, GQ55_7G248100, GQ55_6G017900, GQ55_3G238300, GQ55_5G215000, GQ55_5G457800, GQ55_5G537600, GQ55_3G080100, GQ55_3G168600, GQ55_3G257700, GQ55_2G034400, GQ55_2G087300, GQ55_2G301100, GQ55_2G306300, GQ55_1G016400, GQ55_1G016500, GQ55_1G034800
Formation of cytoplasmic translation initiation complex: GQ55_9G391000, GQ55_9G487300, GQ55_9G589800, GQ55_8G051400, GQ55_7G013500, GQ55_7G108100, GQ55_7G248100, GQ55_3G238300, GQ55_5G457800, GQ55_5G537600, GQ55_3G080100, GQ55_3G168600, GQ55_2G034400, GQ55_2G087300, GQ55_2G301100, GQ55_1G034800
Eukaryotic 43S preinitiation complex: GQ55_9G391000, GQ55_9G589800, GQ55_7G013500, GQ55_7G108100, GQ55_5G457800, GQ55_5G537600, GQ55_3G080100, GQ55_3G168600, GQ55_2G034400, GQ55_2G087300, GQ55_2G301100
Eukaryotic translation initiation factor 3 complex, eIF3m, and Regulation of translational initiation: GQ55_9G589800, GQ55_7G013500, GQ55_7G108100, GQ55_5G457800, GQ55_3G080100, GQ55_2G034400
Eukaryotic 43S preinitiation complex: GQ55_J001000, GQ55_6G017900, GQ55_5G215000, GQ55_3G257700, GQ55_2G306300, GQ55_1G016400
Eukaryotic translation initiation factor 2B complex: GQ55_9G148000, GQ55_9G305900, GQ55_9G510000, GQ55_4G150500, GQ55_3G412900, GQ55_1G432000
Mixed, incl. GDP binding, and ZC3H15/TMA46 family, C-terminal: GQ55_9G414600, GQ55_5G103000, GQ55_5G272700, GQ55_5G278400, GQ55_2G442300, GQ55_1G307700
7S RNA binding: GQ55_9G650200, GQ55_8G143000, GQ55_7G288600, GQ55_6G175600, GQ55_5G063100, GQ55_5G140200, GQ55_5G443100, GQ55_4G221500, GQ55_4G291900, GQ55_3G030700, GQ55_3G030600, GQ55_3G032200, GQ55_3G032300, GQ55_3G107500, GQ55_3G206500, GQ55_2G103800, GQ55_2G437500, GQ55_1G136400, GQ55_1G252300
7S RNA binding: GQ55_8G143000, GQ55_7G288600, GQ55_5G063100, GQ55_5G140200, GQ55_4G221500, GQ55_4G291900, GQ55_3G032200, GQ55_3G032300, GQ55_3G206500, GQ55_2G103800, GQ55_2G437500, GQ55_1G136400, GQ55_1G252300
Signal recognition particle, SRP9/SRP14 subunit, and SRP19 protein: GQ55_8G143000, GQ55_7G288600, GQ55_4G291900, GQ55_3G032200, GQ55_1G136400
7S RNA binding: GQ55_5G063100, GQ55_4G221500, GQ55_3G032300, GQ55_2G103800, GQ55_1G252300
Signal recognition particle receptor complex, and SRP54-type protein, GTPase domain: GQ55_9G650200, GQ55_6G175600, GQ55_3G030700, GQ55_3G030600, GQ55_3G107500
Eukaryotic Translation Termination: GQ55_9G026500, GQ55_9G120200, GQ55_8G196800, GQ55_7G051300, GQ55_3G292500, GQ55_2G417800, GQ55_2G438500, GQ55_1G070300
Hypusine synthesis from eIF5A-lysine: GQ55_9G077800, GQ55_9G091200, GQ55_9G213700, GQ55_3G418100, GQ55_1G441700
Ferrous iron transport protein B, and K homology domain-like, alpha/beta: GQ55_7G155200, GQ55_6G149900, GQ55_4G345800, GQ55_3G149900, GQ55_2G239800
Mixed, incl. Protein initiator methionine removal, and Zinc finger protein 622/Rei1/Reh1: GQ55_7G269400, GQ55_6G067400, GQ55_6G275300, GQ55_5G328400, GQ55_4G032900, GQ55_4G032800, GQ55_3G417000, GQ55_2G374500, GQ55_2G424200, GQ55_1G249700, GQ55_1G399200, GQ55_1G429000
